Proline biosynthesis in Myroides profundi D25

Genome GCF_000833025.1 (Bacteroidota); 2 of 4 orthologous groups present.

- ProC, Pyrroline-5-carboxylate reductase (COG0345; EC 1.5.1.2): MPR_RS07955 (WP_041891220.1, 269 aa)
- OCDMu, Ornithine cyclodeaminase (COG2423; EC 4.3.1.12): MPR_RS12040 (WP_041892932.1, 329 aa)
Not found in this genome: ProB (COG0263), ProA (COG0014)
